Organism: Oryza meyeriana var. granulata

Inferred computationally, by protein orthology, from the curated rice pathway; names of forms and residue numbers follow that pathway's proteins.

Steps in order:

1. geranylgeranyl diphosphate+NADPH->dihydrogeranylgeranyl-PP+NADP+
Inputs: geranylgeranyl diphosphate + NADPH
Outputs: dihydrogeranylgeranyl-PP + NADP+
Location: plastid stroma
Catalysed by: Homologues of geranylgeranyl reductase (LOC_OS02G51080.1), oxidoreductase activity, acting on the CH-CH group of donors, NAD or NADP as acceptor (EC 1.3.1)
Where:
  geranylgeranyl diphosphate = 2-trans,6-trans,10-trans-geranylgeranyl diphosphate
  Homologues of geranylgeranyl reductase (LOC_OS02G51080.1) = any of GrLcomp93242_c0_seq1, GrLcomp87798_c0_seq1
Followed by: step 2

2. dihydrogeranylgeranyl-PP+NADPH->tetrahydrogeranylgeranyl-PP+NADP+
Inputs: NADPH + dihydrogeranylgeranyl-PP
Outputs: tetrahydrogeranylgeranyl-PP + NADP+
Location: plastid stroma
Catalysed by: Homologues of geranylgeranyl reductase (LOC_OS02G51080.1), oxidoreductase activity, acting on the CH-CH group of donors, NAD or NADP as acceptor (EC 1.3.1)
Followed by: step 3

3. tetrahydrogeranylgeranyl-PP+NADPH->phytyl-PP+NADP+
Inputs: tetrahydrogeranylgeranyl-PP + NADPH
Outputs: phytyl-PP + NADP+
Location: plastid stroma
Catalysed by: Homologues of geranylgeranyl reductase (LOC_OS02G51080.1), oxidoreductase activity, acting on the CH-CH group of donors, NAD or NADP as acceptor (EC 1.3.1)
Where:
  phytyl-PP = (E)-3,7,11,15-tetramethylhexadec-2-en-1-yl diphosphate

Genes (2): GrLcomp87798_c0_seq1, GrLcomp93242_c0_seq1

Name of the pathway: Phytyl-PP biosynthesis
Plant Reactome R-OGR-1119602; GO: phytyl diphosphate biosynthetic process (GO:0033521)

Part of: Secondary metabolism